One subsystem of Gut microbiome atlas model msp_1904, a genome-scale metabolic model of unclassified Bacteroides (metagenomic species pangenome msp_1904): 6 reactions.
The model file names no subsystems; reactions are grouped by the subsystem or pathway that their identifiers have in BiGG, VMH, KEGG or MetaCyc, so a group may be only a fragment of its pathway.

reaction | equation | compartment | EC | gene rule | PMID
Butanoyl-CoA:orthophosphate butanoyltransferase | Phosphate + H+ + Butyryl-CoA <-> CoA + Butanoylphosphate | cytosol | 2.3.1.19 | - | -
ATP:butyrate 1-phosphotransferase | ADP + Butanoylphosphate -> ATP + H+ + Butyrate | cytosol | 2.7.2.7 | - | -
4-Hydroxybutanoate:NAD+ oxidoreductase | NADH + H+ + 4-Oxobutanoate -> NAD + 4-Hydroxybutanoate | cytosol | 1.1.1.61 | - | -
acetyl-CoA: 4-hydroxybutanoate CoA transferase | Acetyl-CoA + 4-Hydroxybutanoate <-> Acetate + 4-Hydroxybutyryl-CoA | cytosol | 2.8.3.- | - | -
4-hydroxybutyryl-CoA dehydratase | 4-Hydroxybutyryl-CoA <-> H2O + 3-Butenoyl-CoA | cytosol | 4.2.1.120 | - | -
Vinylacetyl-CoA delta3-delta2-isomerase | 3-Butenoyl-CoA <-> Crotonyl-CoA | cytosol | 5.3.3.3 | - | -

Subsystem: Butanoate metabolism